A KEGG organism pathway
Organism: Arachidicoccus terrestris (Prokaryotes > Bacteria > Bacteroidota > Arachidicoccus)
Derived from the reference map by orthology, which does not show that the pathway is active here.

[Reactions]
- Daidzin => Daidzein. Daidzin + H2O <=> Daidzein + beta-D-Glucose (R13051, EC 3.2.1.21). Catalysed by beta-glucosidase: K9M52_00590, K9M52_01930, K9M52_08220, K9M52_08595, K9M52_08675, K9M52_16910, bglX (K9M52_17350).
- Genistin => Genistein. Genistin + H2O <=> Genistein + beta-D-Glucose (R13052, EC 3.2.1.21). Catalysed by beta-glucosidase: K9M52_00590, K9M52_01930, K9M52_08220, K9M52_08595, K9M52_08675, K9M52_16910, bglX.
- Rutin => Isoquercitrin. Rutin + H2O <=> Isoquercitrin + beta-L-Rhamnose (R13063, EC 3.2.1.40). Catalysed by alpha-L-rhamnosidase: K9M52_04015, K9M52_05860, K9M52_09785, K9M52_09815.
- Isoquercitrin => Quercetin. Isoquercitrin + H2O <=> Quercetin + beta-D-Glucose (R13065, EC 3.2.1.21). Catalysed by beta-glucosidase: K9M52_00590, K9M52_01930, K9M52_08220, K9M52_08595, K9M52_08675, K9M52_16910, bglX.
- Naringin => Naringenin 7-O-beta-D-glucoside. Naringin + H2O <=> Naringenin 7-O-beta-D-glucoside + beta-L-Rhamnose (R13064, EC 3.2.1.40). Catalysed by alpha-L-rhamnosidase: K9M52_04015, K9M52_05860, K9M52_09785, K9M52_09815.
- Naringenin 7-O-beta-D-glucoside => Naringenin. Naringenin 7-O-beta-D-glucoside + H2O <=> Naringenin + beta-D-Glucose (R13081, EC 3.2.1.21). Catalysed by beta-glucosidase: K9M52_00590, K9M52_01930, K9M52_08220, K9M52_08595, K9M52_08675, K9M52_16910, bglX.

This pathway is Degradation of flavonoids - Arachidicoccus terrestris.
KEGG pathway atee00946
Class: Metabolism > Biosynthesis of other secondary metabolites
